Organism: Citrobacter rodentium ICC168. Proteins placed by automatic annotation (unreviewed entries).

Sub-pathway: chorismate from D-erythrose 4-phosphate and phosphoenolpyruvate
Step 1 of 7: 3-deoxy-7-phosphoheptulonate synthase (EC 2.5.1.54). Genes: aroH (ROD_13511, D2TGV2), aroG (ROD_07421, D2TPF0), aroF (ROD_25521, D2TUM6)
  D-erythrose 4-phosphate + phosphoenolpyruvate + H2O = 7-phospho-2-dehydro-3-deoxy-D-arabino-heptonate + phosphate [RHEA:14717]
Step 2 of 7: 3-dehydroquinate synthase (EC 4.2.3.4). Genes: aroB (ROD_44341, D2TLP9)
  7-phospho-2-dehydro-3-deoxy-D-arabino-heptonate = 3-dehydroquinate + phosphate [RHEA:21968]
Step 3 of 7: 3-dehydroquinate dehydratase (EC 4.2.1.10). Genes: aroD (ROD_13551, D2TGV6)
  3-dehydroquinate = 3-dehydroshikimate + H2O [RHEA:21096]
Step 4 of 7: shikimate dehydrogenase (NADP(+)) (EC 1.1.1.25). Genes: aroE (ROD_45401, D2TNA6)
  shikimate + NADP(+) = 3-dehydroshikimate + NADPH + H(+) [RHEA:17737]
Step 5 of 7: shikimate kinase (EC 2.7.1.71). Genes: aroL (ROD_04321, D2TKX2), aroK (ROD_44331, D2TLP8)
  shikimate + ATP = 3-phosphoshikimate + ADP + H(+) [RHEA:13121]
Step 6 of 7: 3-phosphoshikimate 1-carboxyvinyltransferase (EC 2.5.1.19). Genes: aroA (ROD_09771, D2TS45)
  3-phosphoshikimate + phosphoenolpyruvate = 5-O-(1-carboxyvinyl)-3-phosphoshikimate + phosphate [RHEA:21256]
Step 7 of 7: chorismate synthase (EC 4.2.3.5). Genes: aroC (ROD_27411, D2THQ3)
  5-O-(1-carboxyvinyl)-3-phosphoshikimate = chorismate + phosphate [RHEA:21020]

Pathway: chorismate biosynthesis (metabolic intermediate biosynthesis) in Citrobacter rodentium ICC168.
